A KEGG organism pathway
Organism: Bombus bifarius (two-form bumblebee) (Eukaryotes > Animals > Insects > Hymenoptera)
Derived from the reference map by orthology, which does not show that the pathway is active here.

Reactions
- Riboflavin => FMN. ATP + Riboflavin <=> ADP + FMN (R00549, EC 2.7.1.26). Catalysed by riboflavin kinase: Rfk (117209528).
- FMN => FAD. ATP + FMN <=> Diphosphate + FAD (R00161, EC 2.7.7.2). Catalysed by FAD synthetase: 117212906, 117213904.
- FMN => Riboflavin. FMN + H2O <=> Riboflavin + Orthophosphate (R00548, EC 3.1.3.2). Catalysed by low molecular weight phosphotyrosine protein phosphatase: 117211281, 117211282; lysosomal acid phosphatase: 117208295, 117214609, 117217147.
- Riboflavin => Reduced riboflavin. Reduced riboflavin + NADP+ <=> Riboflavin + NADPH + H+ (R05707, EC 1.5.1.30). Catalysed by biliverdin reductase / flavin reductase: 117205099.
- FAD => FADH2. FAD + NADPH + H+ <=> FADH2 + NADP+ (R09520, EC 1.5.1.30). Catalysed by biliverdin reductase / flavin reductase: 117205099.

This pathway is Riboflavin metabolism - Bombus bifarius (two-form bumblebee).
KEGG pathway bbif00740
Class: Metabolism > Metabolism of cofactors and vitamins
